Organism: Aspergillus sclerotialis. Proteins placed by automatic annotation (unreviewed entries).

Sub-pathway: L-homocysteine from S-adenosyl-L-homocysteine
Step 1 of 1: adenosylhomocysteinase (EC 3.13.2.1). Genes: PHISCL_04883 (A0A3A2ZJN2)
  S-adenosyl-L-homocysteine + H2O = L-homocysteine + adenosine [RHEA:21708]

Pathway: L-homocysteine biosynthesis (amino-acid biosynthesis) in Aspergillus sclerotialis.
